Glutathione metabolism in Neobacillus bataviensis LMG 21833

Class: Sulfur metabolism. Proteins placed by automatic annotation (unreviewed entries).

Member: glutathione gamma-glutamate hydrolase (EC 3.4.19.13); gamma-glutamyltransferase (EC 2.3.2.2). Genes: BABA_10586 (K6DMA2)
  glutathione + H2O = L-cysteinylglycine + L-glutamate [RHEA:28807]
  an S-substituted glutathione + H2O = an S-substituted L-cysteinylglycine + L-glutamate [RHEA:59468]
  an N-terminal (5-L-glutamyl)-[peptide] + an alpha-amino acid = 5-L-glutamyl amino acid + an N-terminal L-alpha-aminoacyl-[peptide] [RHEA:23904]
